MapMan bin: RNA biosynthesis > transcriptional regulation > bZIP  transcription factor superfamily > TGA transcription factor activity
Species: Durio zibethinus
Database: MapMan bin assignment (PLAZA 5.0)
Identifier: 15.5.4.4
Parent bin: RNA biosynthesis > transcriptional regulation > bZIP  transcription factor superfamily
Child terms with annotated genes: RNA biosynthesis > transcriptional regulation > bZIP  transcription factor superfamily > TGA transcription factor activity > transcription factor (TGA) (20); RNA biosynthesis > transcriptional regulation > bZIP  transcription factor superfamily > TGA transcription factor activity > transcriptional co-activator (BOP) (4)

RNA biosynthesis > transcriptional regulation > bZIP  transcription factor superfamily > TGA transcription factor activity > transcription factor (TGA) (20):
- Duzib041G0641
- Duzib093G1860
- Duzib093G2119
- Duzib106G0645
- Duzib106G1032
- Duzib106G1655
- Duzib114G0350
- Duzib116G0571
- Duzib128G0782
- Duzib128G1265
- Duzib128G2062
- Duzib150G1096
- Duzib168G0031
- Duzib170G0404
- Duzib187G1175
- Duzib187G1743
- Duzib248G1505
- Duzib251G0759
- Duzib264G0583
- Duzib268G0580

RNA biosynthesis > transcriptional regulation > bZIP  transcription factor superfamily > TGA transcription factor activity > transcriptional co-activator (BOP) (4):
- Duzib093G0254
- Duzib106G0044
- Duzib106G1435
- Duzib128G0018
